A KEGG organism pathway
Organism: Nocardioides mesophilus (Prokaryotes > Bacteria > Actinomycetota > Nocardioides)
Derived from the reference map by orthology, which does not show that the pathway is active here.

[Reactions]
- L-Tryptophan => L-Formylkynurenine. L-Tryptophan + Oxygen <=> L-Formylkynurenine (R00678, EC 1.13.11.11). Catalysed by tryptophan 2,3-dioxygenase: H9L09_03990.
- 3-Hydroxy-L-kynurenine => 3-Hydroxyanthranilate. 3-Hydroxy-L-kynurenine + H2O <=> 3-Hydroxyanthranilate + L-Alanine (R02668, EC 3.7.1.3). Catalysed by kynureninase: kynU (H9L09_04805).
- 2-Amino-3-carboxymuconate semialdehyde => 2-Aminomuconate semialdehyde. 2-Amino-3-carboxymuconate semialdehyde <=> 2-Aminomuconate semialdehyde + CO2 (R04323, EC 4.1.1.45). Catalysed by aminocarboxymuconate-semialdehyde decarboxylase: H9L09_09855.
- 3-Hydroxyanthranilate => Cinnavalininate. 2 3-Hydroxyanthranilate + 4 Oxygen <=> Cinnavalininate + 2 Superoxide + 2 Hydrogen peroxide + 2 H+ (R02670, EC 1.11.1.6). Catalysed by catalase: H9L09_03645, H9L09_20925.
- Indole-3-acetaldehyde => Indole-3-acetate. Indole-3-acetaldehyde + NAD+ + H2O <=> Indole-3-acetate + NADH + H+ (R02678, EC 1.2.1.3). Catalysed by aldehyde dehydrogenase (NAD+): H9L09_04530, H9L09_18035.
- (Indol-3-yl)acetamide => Indole-3-acetate. (Indol-3-yl)acetamide + H2O <=> Indole-3-acetate + Ammonia (R03096, EC 3.5.1.4). Catalysed by amidase: H9L09_03975, H9L09_04660, H9L09_19345.
- L-Formylkynurenine => Formylanthranilate. L-Formylkynurenine + H2O <=> Formylanthranilate + L-Alanine (R03936, EC 3.7.1.3). Catalysed by kynureninase: kynU.
- L-Kynurenine => Anthranilate. L-Kynurenine + H2O <=> Anthranilate + L-Alanine (R00987, EC 3.7.1.3). Catalysed by kynureninase: kynU.
- 2-Oxoadipate => Glutaryl-CoA. 2-Oxoadipate + CoA + NAD+ <=> Glutaryl-CoA + CO2 + NADH + H+ (R01933, EC 1.2.1.-). Catalysed by dihydrolipoyl dehydrogenase: lpdA (H9L09_01575), lpdA (H9L09_18595).
- Glutaryl-CoA => Crotonoyl-CoA. Glutaryl-CoA + Electron-transferring flavoprotein <=> Crotonoyl-CoA + Reduced electron-transferring flavoprotein + CO2 (R02488, EC 1.3.8.6). Catalysed by glutaryl-CoA dehydrogenase: H9L09_00165, H9L09_20535.
- Crotonoyl-CoA => (S)-3-Hydroxybutanoyl-CoA. (S)-3-Hydroxybutanoyl-CoA <=> Crotonoyl-CoA + H2O (R03026, EC 4.2.1.17). Catalysed by enoyl-CoA hydratase: H9L09_16070, H9L09_14660; 3-hydroxyacyl-CoA dehydrogenase / enoyl-CoA hydratase / 3-hydroxybutyryl-CoA epimerase: H9L09_08510.
- (S)-3-Hydroxybutanoyl-CoA => Acetoacetyl-CoA. (S)-3-Hydroxybutanoyl-CoA + NAD+ <=> Acetoacetyl-CoA + NADH + H+ (R01975, EC 1.1.1.35). Catalysed by 3-hydroxyacyl-CoA dehydrogenase / enoyl-CoA hydratase / 3-hydroxybutyryl-CoA epimerase: H9L09_08510.
- Acetoacetyl-CoA => Acetyl-CoA. 2 Acetyl-CoA <=> CoA + Acetoacetyl-CoA (R00238, EC 2.3.1.9). Catalysed by acetyl-CoA C-acetyltransferase: H9L09_02890, H9L09_08515, H9L09_15950, H9L09_20585, H9L09_21080, H9L09_21370.
- 5-Hydroxyindoleacetaldehyde => 5-Hydroxyindoleacetate. 5-Hydroxyindoleacetaldehyde + NAD+ + H2O <=> 5-Hydroxyindoleacetate + H+ + NADH (R04903, EC 1.2.1.3). Catalysed by aldehyde dehydrogenase (NAD+): H9L09_04530, H9L09_18035.

Name of this pathway: Tryptophan metabolism - Nocardioides mesophilus
KEGG pathway nmes00380
Class: Metabolism > Amino acid metabolism
